A KEGG organism pathway
Organism: Acidianus sulfidivorans (Prokaryotes > Archaea > Thermoproteota > Acidianus)
Derived from the reference map by orthology, which does not show that the pathway is active here.
Only part of this genome's gene assignments is listed here.

Reaction sequence 1
1. Propanoyl-CoA => (S)-Methylmalonyl-CoA. ATP + Propanoyl-CoA + HCO3- <=> ADP + Orthophosphate + (S)-Methylmalonyl-CoA (R01859, EC 6.4.1.3). Catalysed by acetyl-CoA/propionyl-CoA carboxylase: DFR86_01825; acetyl-CoA/propionyl-CoA carboxylase: DFR86_01815; biotin carboxyl carrier protein: DFR86_01820.
2. (S)-Methylmalonyl-CoA => (R)-Methylmalonyl-CoA. (R)-Methylmalonyl-CoA <=> (S)-Methylmalonyl-CoA (R02765, EC 5.1.99.1). Catalysed by methylmalonyl-CoA/ethylmalonyl-CoA epimerase: mce (DFR86_03020).
3. (R)-Methylmalonyl-CoA <=> Succinyl-CoA (R00833, EC 5.4.99.2). Catalysed by methylmalonyl-CoA mutase, N-terminal domain: DFR86_03025; methylmalonyl-CoA mutase, C-terminal domain: DFR86_05270.

Reaction sequence 2 (genes listed for only part of it)
1. Acetyl-CoA + Oxaloacetate <=> Citrate. Citrate + CoA <=> Acetyl-CoA + H2O + Oxaloacetate (R00351, EC 2.3.3.5). Catalysed by 2-methylcitrate synthase: DFR86_01790.
2. Citrate <=> cis-Aconitate. Citrate <=> cis-Aconitate + H2O (R01325, EC 4.2.1.3). Catalysed by aconitate hydratase A / 2-methylisocitrate dehydratase: acnA (DFR86_07510).
3. cis-Aconitate <=> Isocitrate. Isocitrate <=> cis-Aconitate + H2O (R01900, EC 4.2.1.3). Catalysed by aconitate hydratase A / 2-methylisocitrate dehydratase: acnA.
4. Isocitrate => Glyoxylate. Reaction R00479.
5. Acetyl-CoA + Glyoxylate => (S)-Malate. Reaction R00472 or R00473 then R10612.
6. (S)-Malate <=> Oxaloacetate. (S)-Malate + NAD+ <=> Oxaloacetate + NADH + H+ (R00342, EC 1.1.1.37). Catalysed by malate dehydrogenase: DFR86_01330.

Further reactions
Acetyl-CoA => Acetoacetyl-CoA. 2 Acetyl-CoA <=> CoA + Acetoacetyl-CoA (R00238, EC 2.3.1.9). Catalysed by acetyl-CoA C-acetyltransferase: DFR86_00585, DFR86_01045, DFR86_01050, DFR86_03230, DFR86_04605, DFR86_09295.
(R)-3-Hydroxybutanoyl-CoA => Crotonoyl-CoA. (R)-3-Hydroxybutanoyl-CoA <=> Crotonoyl-CoA + H2O (R03027, EC 4.2.1.55). Catalysed by 3-hydroxybutyryl-CoA dehydratase: DFR86_11305.
(2S)-Ethylmalonyl-CoA <=> (2R)-Ethylmalonyl-CoA (R09979, EC 5.1.99.1). Catalysed by methylmalonyl-CoA/ethylmalonyl-CoA epimerase: mce.
Glycolate + Oxygen <=> Glyoxylate + Hydrogen peroxide (R00475, EC 1.1.3.15). Catalysed by glycolate dehydrogenase FAD-linked subunit: DFR86_04860, DFR86_11175.
Glycine => L-Serine. 5,10-Methylenetetrahydrofolate + Glycine + H2O <=> Tetrahydrofolate + L-Serine (R00945, EC 2.1.2.1). Catalysed by glycine hydroxymethyltransferase: DFR86_09310.
Glycine => Ammonia. Glycine + Tetrahydrofolate + NAD+ <=> 5,10-Methylenetetrahydrofolate + Ammonia + CO2 + NADH + H+ (R01221, EC 1.4.1.27). Catalysed by dihydrolipoyl dehydrogenase: DFR86_01885, DFR86_05440, DFR86_08380, DFR86_10740; glycine cleavage system T protein (aminomethyltransferase): gcvT (DFR86_09395); glycine cleavage system H protein: DFR86_10800.
Formate <=> CO2. Formate + NAD+ <=> H+ + CO2 + NADH (R00519, EC 1.17.1.9). Catalysed by formate dehydrogenase major subunit: DFR86_03860.
Glycolaldehyde <=> Glycolate. Glycolaldehyde + NAD+ + H2O <=> Glycolate + NADH + H+ (R01333, EC 1.2.1.21). Catalysed by lactaldehyde dehydrogenase / glycolaldehyde dehydrogenase: DFR86_10455.
Glycolate => Glyoxylate. Glycolate + Acceptor <=> Glyoxylate + Reduced acceptor (R00476, EC 1.1.99.14). Catalysed by glycolate dehydrogenase FAD-linked subunit: DFR86_04860, DFR86_11175.
L-Glutamate => L-Glutamine. ATP + L-Glutamate + Ammonia <=> ADP + Orthophosphate + L-Glutamine (R00253, EC 6.3.1.2). Catalysed by glutamine synthetase: DFR86_02935, DFR86_05045, glnA (DFR86_09135).
D-Glycerate => 2-Phospho-D-glycerate. D-Glycerate + ATP <=> 2-Phospho-D-glycerate + ADP (R08572, EC 2.7.1.165). Catalysed by glycerate 2-kinase: DFR86_05460.
Acetate => Acetyl-CoA. ATP + Acetate + CoA <=> AMP + Diphosphate + Acetyl-CoA (R00235, EC 6.2.1.1). Catalysed by acetyl-CoA synthetase: DFR86_00565, DFR86_01030, DFR86_01060, acs (DFR86_04390), acs (DFR86_07800), DFR86_10435.

This pathway is Glyoxylate and dicarboxylate metabolism - Acidianus sulfidivorans.
KEGG pathway asul00630
Class: Metabolism > Carbohydrate metabolism

Modules complete in this genome
Propanoyl-CoA metabolism, propanoyl-CoA => succinyl-CoA (M00741)
